L-tryptophan degradation via kynurenine pathway in Decorospora gaudefroyi

Class: Amino-acid degradation. Proteins placed by automatic annotation (unreviewed entries).

Sub-pathway: L-kynurenine from L-tryptophan
Step 2 of 2: arylformamidase (EC 3.5.1.9). Genes: BDW02DRAFT_574612 (A0A6A5K3D7)
  N-formyl-L-kynurenine + H2O = L-kynurenine + formate + H(+) [RHEA:13009]
